A KEGG organism pathway
Organism: Osmerus eperlanus (European smelt) (Eukaryotes > Animals > Fishes > other Teleostei)
Derived from the reference map by orthology, which does not show that the pathway is active here.

Reaction sequence 1
1) Ammonia => Carbamoyl phosphate. 2 ATP + Ammonia + CO2 + H2O <=> 2 ADP + Orthophosphate + Carbamoyl phosphate (R00149, EC 6.3.4.16). Catalysed by carbamoyl-phosphate synthase (ammonia): cps1 (134016986).
2) Carbamoyl phosphate + L-Ornithine => L-Citrulline. Carbamoyl phosphate + L-Ornithine <=> Orthophosphate + L-Citrulline (R01398, EC 2.1.3.3). Catalysed by ornithine carbamoyltransferase: otc (134016262).
3) L-Citrulline + L-Aspartate => N-(L-Arginino)succinate. ATP + L-Citrulline + L-Aspartate <=> AMP + Diphosphate + N-(L-Arginino)succinate (R01954, EC 6.3.4.5). Catalysed by argininosuccinate synthase: ass1 (134038706).
4) N-(L-Arginino)succinate => L-Arginine + Fumarate. N-(L-Arginino)succinate <=> Fumarate + L-Arginine (R01086, EC 4.3.2.1). Catalysed by argininosuccinate lyase: asl (134039662).
5) L-Arginine => L-Ornithine + Urea. L-Arginine + H2O <=> L-Ornithine + Urea (R00551, EC 3.5.3.1). Catalysed by arginase: arg2 (134026452), arg1 (134031773).

Further reactions
  L-Glutamate => N-Acetyl-L-glutamate. Acetyl-CoA + L-Glutamate <=> CoA + N-Acetyl-L-glutamate (R00259, EC 2.3.1.1). Catalysed by N-acetylglutamate synthase: nags (134015399).
  L-Glutamine => Carbamoyl phosphate. 2 ATP + L-Glutamine + HCO3- + H2O <=> 2 ADP + Orthophosphate + L-Glutamate + Carbamoyl phosphate (R00575, EC 6.3.5.5). Catalysed by carbamoyl-phosphate synthase / aspartate carbamoyltransferase / dihydroorotase: cad (134024605).
  N-Acetylornithine => L-Ornithine. N-Acetylornithine + H2O <=> Acetate + L-Ornithine (R00669, EC 3.5.1.14). Catalysed by aminoacylase: 134026573.
  L-Glutamate <=> Ammonia. L-Glutamate + NAD+ + H2O <=> 2-Oxoglutarate + Ammonia + NADH + H+ (R00243, EC 1.4.1.3). Catalysed by glutamate dehydrogenase (NAD(P)+): glud1a (134022239), glud1b (134030795).
  L-Glutamate <=> Ammonia. L-Glutamate + NADP+ + H2O <=> 2-Oxoglutarate + Ammonia + NADPH + H+ (R00248, EC 1.4.1.3). Catalysed by glutamate dehydrogenase (NAD(P)+): glud1a, glud1b.
  L-Arginine <=> L-Citrulline. 2 L-Arginine + 4 Oxygen + 3 NADPH + 3 H+ <=> 2 Nitric oxide + 2 L-Citrulline + 3 NADP+ + 4 H2O (R00557, EC 1.14.13.39). Catalysed by nitric-oxide synthase, brain: nos1 (134011798); nitric-oxide synthase, inducible: nos2b (134029650), 134031751.
  L-Glutamine => Ammonia. L-Glutamine + H2O <=> L-Glutamate + Ammonia (R00256, EC 3.5.1.2, 6.3.5.5). Catalysed by glutaminase: glsa (134007549), 134018926, gls2b (134027504); carbamoyl-phosphate synthase / aspartate carbamoyltransferase / dihydroorotase: cad.
  2-Oxoglutarate => L-Glutamate. L-Alanine + 2-Oxoglutarate <=> Pyruvate + L-Glutamate (R00258, EC 2.6.1.2). Catalysed by alanine transaminase: gptl (134012896), gpt2 (134027735), si:ch211-217a12.1 (134034615), gpt (134035999), 134037157.
  2-Oxoglutarate => L-Glutamate. L-Aspartate + 2-Oxoglutarate <=> Oxaloacetate + L-Glutamate (R00355, EC 2.6.1.1). Catalysed by aspartate aminotransferase, cytoplasmic: got1l1 (134011916), 134016342, got1 (134021975); aspartate aminotransferase, mitochondrial: 134027867.

Name of this pathway: Arginine biosynthesis - Osmerus eperlanus (European smelt)
KEGG pathway oep00220
Class: Metabolism > Amino acid metabolism

Modules complete in this genome
  Urea cycle (M00029)
  Arginine biosynthesis, ornithine => arginine (M00844)
